N(7)-methylguanine-tRNA biosynthesis in Paucilactobacillus suebicus DSM 5007 = KCTC 3549

Class: tRNA modification. Proteins placed by automatic annotation (unreviewed entries).

Member: tRNA (guanine(46)-N(7))-methyltransferase (EC 2.1.1.33). Genes: trmB (FD16_GL001398, A0A0R1W756)
  guanosine(46) in tRNA + S-adenosyl-L-methionine = N(7)-methylguanosine(46) in tRNA + S-adenosyl-L-homocysteine [RHEA:42708]
